Organism: Eragrostis curvula
Source: MapMan bin assignment (PLAZA 5.0)

Genes assigned to this bin (1):
- EJB05_38387

MapMan bin: RNA processing > RNA modification > pseudouridylation > tRNA pseudouridine synthase (Pus10)
Identifier: 16.5.3.5
Parent bin: RNA processing > RNA modification > pseudouridylation
